L-threonine biosynthesis in Hansschlegelia beijingensis

Class: Amino-acid biosynthesis. Proteins placed by automatic annotation (unreviewed entries).

Sub-pathway: L-threonine from L-aspartate
Step 1 of 5: aspartate kinase (EC 2.7.2.4). Genes: GGR24_003491 (A0A7W6D560)
  L-aspartate + ATP = 4-phospho-L-aspartate + ADP [RHEA:23776]
Step 2 of 5: aspartate-semialdehyde dehydrogenase (EC 1.2.1.11). Genes: asd (GGR24_001650, A0A7W6GFC2)
  L-aspartate 4-semialdehyde + phosphate + NADP(+) = 4-phospho-L-aspartate + NADPH + H(+) [RHEA:24284]
Step 4 of 5: homoserine kinase (EC 2.7.1.39). Genes: thrB (GGR24_001472, A0A7W6GF14)
  L-homoserine + ATP = O-phospho-L-homoserine + ADP + H(+) [RHEA:13985]
Step 5 of 5: threonine synthase (EC 4.2.3.1). Genes: GGR24_002095 (A0A7W6D335)
  O-phospho-L-homoserine + H2O = L-threonine + phosphate [RHEA:10840]

Not placed at a step:
Other members. Genes: GGR24_000822 (A0A7W6CXP4)
